Pyruvate fermentation to lactate in Clostridium thermopalmarium DSM 5974

Class: Fermentation. Proteins placed by automatic annotation (unreviewed entries).

Sub-pathway: (S)-lactate from pyruvate
Step 1 of 1: L-lactate dehydrogenase (EC 1.1.1.27). Genes: ldh (CPAL_14240, A0A2T0AS34)
  (S)-lactate + NAD(+) = pyruvate + NADH + H(+) [RHEA:23444]
